One subsystem of Path2Models BMID000000140792, a genome-scale metabolic model of Drosophila sechellia: 35 reactions and 32 genes.
The model assigns no subsystems; reactions are grouped by the KEGG pathway of their KEGG reaction, so a group may be only a fragment of its pathway. Arrows are two-way because the pipeline did not curate directions.

1. succinyl-CoA:acetoacetate CoA-transferase, EC 2.8.3.5
   acetoacetate + succinyl-CoA(5-) <=> acetoacetyl-CoA(4-) + succinate(2-)  (intracellular)
   Genes: SCOT [Dsec_GM14463]

2. Acetyl-CoA:acetyl-CoA C-acetyltransferase, EC 2.3.1.16, 2.3.1.9
   CoA + acetoacetyl-CoA(4-) <=> 2 acetyl-CoA(4-)  (intracellular)
   Genes: Acat1 [Dsec_GM11967] or Acat2 [Dsec_GM14397]

3. acetyl-CoA:acetoacetyl-CoA C-acetyltransferase (thioester-hydrolysing, carboxymethyl-forming), EC 2.3.3.10, 4.1.3.5
   H(+) + CoA + (3S)-3-hydroxy-3-methylglutaryl-CoA(5-) <=> acetoacetyl-CoA(4-) + H2O + acetyl-CoA(4-)  (intracellular)
   Genes: Hmgs [Dsec_GM21690]

4. (S)-3-hydroxy-3-methylglutaryl-CoA acetoacetate-lyase (acetyl-CoA-forming), EC 4.1.3.4
   acetoacetate + acetyl-CoA(4-) <=> (3S)-3-hydroxy-3-methylglutaryl-CoA(5-)  (intracellular)
   Genes: Hmgcl [Dsec_GM16259]

5. (S)-3-Hydroxy-3-methylglutaryl-CoA hydro-lyase (trans-3-methylglutaconyl-CoA-forming), EC 4.2.1.18
   H2O + 3-methylglutaconyl-CoA <=> (3S)-3-hydroxy-3-methylglutaryl-CoA(5-)  (intracellular)
   Genes: LOC6608882 [Dsec_GM20345]

6. acetyl-CoA:propanoyl-CoA 2-C-acetyltransferase, EC 2.3.1.16, 2.3.1.9
   CoA + 2-methylacetoacetyl-CoA(4-) <=> acetyl-CoA(4-) + propionyl-CoA(4-)  (intracellular)
   Genes: Mtpbeta [Dsec_GM15500] or yip2 [Dsec_GM17755]

7. (S)-Methylmalonate semialdehyde:NAD+ oxidoreductase (CoA-propanoylating), EC 1.2.1.27
   CoA + NAD(+) + (S)-methylmalonate semialdehyde <=> NADH(2-) + CO(2) + propionyl-CoA(4-)  (intracellular)
   Genes: LOC6615866 [Dsec_GM19037]

8. R07603, EC 1.2.4.4
   2 H(+) + (S)-3-methyl-2-oxovalerate + Thiamine diphosphate <=> CO(2) + 2-Methyl-1-hydroxybutyl-TPP  (intracellular)
   Genes: BckdhB [Dsec_GM10081] or BckdhA [Dsec_GM23814]

9. R07604, EC 1.2.4.4
   H(+) + [Dihydrolipoyllysine-residue (2-methylpropanoyl)transferase] S-(2-methylbutanoyl)dihydrolipoyllysine + Thiamine diphosphate <=> 2-Methyl-1-hydroxybutyl-TPP + Enzyme N6-(lipoyl)lysine  (intracellular)
   Genes: BckdhB [Dsec_GM10081] or BckdhA [Dsec_GM23814]

10. enzyme N6-(dihydrolipoyl)lysine:NAD+ oxidoreductase, EC 1.8.1.4
   H(+) + NADH(2-) + Enzyme N6-(lipoyl)lysine <=> dihydrolipoylprotein + NAD(+)  (intracellular)
   Genes: LOC6606140 [Dsec_GM25722] or LOC6610352 [Dsec_GM14428] or LOC6606842 [Dsec_GM23935] or Ogdh [Dsec_GM25677]

11. (S)-2-methylbutanoyl-CoA:enzyme N6-(dihydrolipoyl)lysine S-(2-methylbutanoyl)transferase, EC 2.3.1.168
   dihydrolipoylprotein + 2-methylbutanoyl-CoA <=> CoA + [Dihydrolipoyllysine-residue (2-methylpropanoyl)transferase] S-(2-methylbutanoyl)dihydrolipoyllysine  (intracellular)
   Genes: Dbct [Dsec_GM12058]

12. 2-methylpropanoyl-CoA:enzyme N6-(dihydrolipoyl)lysine S-(2-methylpropanoyl)transferase, EC 2.3.1.168
   dihydrolipoylprotein + isobutyryl-CoA <=> CoA + [Dihydrolipoyllysine-residue (2-methylpropanoyl)transferase] S-(2-methylpropanoyl)dihydrolipoyllysine  (intracellular)
   Genes: Dbct [Dsec_GM12058]

13. R07600, EC 1.2.4.4
   H(+) + [Dihydrolipoyllysine-residue (2-methylpropanoyl)transferase] S-(2-methylpropanoyl)dihydrolipoyllysine + Thiamine diphosphate <=> 2-Methyl-1-hydroxypropyl-TPP + Enzyme N6-(lipoyl)lysine  (intracellular)
   Genes: BckdhB [Dsec_GM10081] or BckdhA [Dsec_GM23814]

14. R07599, EC 1.2.4.4
   2 H(+) + 3-methyl-2-oxobutanoate + Thiamine diphosphate <=> CO(2) + 2-Methyl-1-hydroxypropyl-TPP  (intracellular)
   Genes: BckdhB [Dsec_GM10081] or BckdhA [Dsec_GM23814]

15. R07601, EC 1.2.4.4
   2 H(+) + 4-methyl-2-oxopentanoate + Thiamine diphosphate <=> CO(2) + 3-Methyl-1-hydroxybutyl-TPP  (intracellular)
   Genes: BckdhB [Dsec_GM10081] or BckdhA [Dsec_GM23814]

16. R07602, EC 1.2.4.4
   H(+) + [Dihydrolipoyllysine-residue (2-methylpropanoyl)transferase] S-(3-methylbutanoyl)dihydrolipoyllysine + Thiamine diphosphate <=> 3-Methyl-1-hydroxybutyl-TPP + Enzyme N6-(lipoyl)lysine  (intracellular)
   Genes: BckdhB [Dsec_GM10081] or BckdhA [Dsec_GM23814]

17. 3-methylbutanoyl-CoA:enzyme N6-(dihydrolipoyl)lysine S-(3-methylbutanoyl)transferase, EC 2.3.1.168
   dihydrolipoylprotein + isovaleryl-CoA <=> CoA + [Dihydrolipoyllysine-residue (2-methylpropanoyl)transferase] S-(3-methylbutanoyl)dihydrolipoyllysine  (intracellular)
   Genes: Dbct [Dsec_GM12058]

18. (S)-Methylmalonate semialdehyde:NAD+ oxidoreductase, EC 1.2.1.3
   H2O + NAD(+) + (S)-methylmalonate semialdehyde <=> 2 H(+) + NADH(2-) + methylmalonate(2-)  (intracellular)
   Genes: LOC6617108 [Dsec_GM10152] or Aldh7A1 [Dsec_GM14883] or Aldh [Dsec_GM17439]

19. (2S,3S)-3-hydroxy-2-methylbutanoyl-CoA:NAD+ oxidoreductase, EC 1.1.1.178, 1.1.1.35
   H(+) + NADH(2-) + 2-methylacetoacetyl-CoA(4-) <=> (2S,3S)-3-hydroxy-2-methylbutanoyl-CoA(4-) + NAD(+)  (intracellular)
   Genes: scu [Dsec_GM22877]

20. (2S,3S)-3-Hydroxy-2-methylbutanoyl-CoA hydro-liase, EC 4.2.1.17
   H2O + 2-methylbut-2-enoyl-CoA <=> (2S,3S)-3-hydroxy-2-methylbutanoyl-CoA(4-)  (intracellular)
   Genes: Mtpalpha [Dsec_GM12408] or Echs1 [Dsec_GM20252]

21. 3-Hydroxy-2-methylpropanoate:NAD+ oxidoreductase, EC 1.1.1.31, 1.1.1.35
   3-hydroxy-2-isobutyrate + NAD(+) <=> H(+) + NADH(2-) + (S)-methylmalonate semialdehyde  (intracellular)
   Genes: LOC6609855 [Dsec_GM19876]

22. L-3-amino-isobutanoate:2-oxoglutarate aminotransferase, EC 2.6.1.22
   2-oxoglutarate + (S)-3-aminoisobutyric acid zwitterion <=> L-glutamate + (S)-methylmalonate semialdehyde  (intracellular)
   Genes: Gabat [Dsec_GM14750]

23. L-Valine:2-oxoglutarate aminotransferase, EC 2.6.1.42, 2.6.1.6
   3-methyl-2-oxobutanoate + L-glutamate <=> L-valine zwitterion + 2-oxoglutarate  (intracellular)
   Genes: Bcat [Dsec_GM11632]

24. L-Isoleucine:2-oxoglutarate aminotransferase, EC 2.6.1.42, 2.6.1.67
   2-oxoglutarate + L-isoleucine zwitterion <=> (S)-3-methyl-2-oxovalerate + L-glutamate  (intracellular)
   Genes: Bcat [Dsec_GM11632]

25. L-Isoleucine:oxygen oxidoreductase (deaminating), EC 1.4.3.2
   H2O + L-isoleucine zwitterion + dioxygen <=> NH4(+) + hydrogen peroxide + (S)-3-methyl-2-oxovalerate  (intracellular)
   Genes: Bcat [Dsec_GM11632]

26. L-leucine:NAD+ oxidoreductase (deaminating), EC 1.4.1.9
   H(+) + NADH(2-) + NH4(+) + 4-methyl-2-oxopentanoate <=> L-leucine zwitterion + H2O + NAD(+)  (intracellular)
   Genes: Bcat [Dsec_GM11632]

27. L-Leucine:2-oxoglutarate aminotransferase, EC 2.6.1.42, 2.6.1.6, 2.6.1.67
   4-methyl-2-oxopentanoate + L-glutamate <=> L-leucine zwitterion + 2-oxoglutarate  (intracellular)
   Genes: Bcat [Dsec_GM11632]

28. L-Valine:NAD+ oxidoreductase(deaminating), EC 1.4.1.23, 1.4.1.9
   H(+) + NADH(2-) + NH4(+) + 3-methyl-2-oxobutanoate <=> L-valine zwitterion + H2O + NAD(+)  (intracellular)
   Genes: Bcat [Dsec_GM11632]

29. 3-Methylcrotonoyl-CoA:carbon-dioxide ligase (ADP-forming), EC 6.4.1.4
   H(+) + ADP + phosphate + 3-methylglutaconyl-CoA <=> ATP + 3-methylbut-2-enoyl-CoA + bicarbonate  (intracellular)
   Genes: Mccc1 [Dsec_GM16413] or Mccc2 [Dsec_GM20897]

30. 3-Hydroxyisopentyl-CoA hydro-lyase, EC 4.2.1.17
   H2O + 3-methylbut-2-enoyl-CoA <=> 3-hydroxyisovaleryl-CoA  (intracellular)
   Genes: Mtpalpha [Dsec_GM12408] or Echs1 [Dsec_GM20252]

31. 3-methylbutanoyl-CoA:(acceptor) 2,3-oxidoreductase, EC 1.3.8.4, 1.3.8.7, 1.3.99.10, 1.3.99.3
   H(+) + isovaleryl-CoA + FAD <=> H(+) + FADH2 + 3-methylbut-2-enoyl-CoA  (intracellular)
   Genes: LOC6604898 [Dsec_GM24928] or Mcad [Dsec_GM24997]

32. 2-methylpropanoyl-CoA:(acceptor) 2,3-oxidoreductase, EC 1.3.8.1, 1.3.8.7, 1.3.99.-, 1.3.99.12
   AH2 + methacrylyl-CoA <=> isobutyryl-CoA + an oxidized electron acceptor  (intracellular)
   Genes: LOC6618359 [Dsec_GM14915] or Mcad [Dsec_GM24997] or LOC6619028 [Dsec_GM26869]

33. (S)-2-methylbutanoyl-CoA:acceptor 2,3-oxidoreductase, EC 1.3.8.1, 1.3.8.7, 1.3.99.12, 1.3.99.2, 1.3.99.3
   AH2 + 2-methylbut-2-enoyl-CoA <=> 2-methylbutanoyl-CoA + an oxidized electron acceptor  (intracellular)
   Genes: LOC6618359 [Dsec_GM14915] or Mcad [Dsec_GM24997] or LOC6619028 [Dsec_GM26869]

34. (S)-3-Hydroxyisobutyryl-CoA hydro-lyase, EC 4.2.1.17
   H2O + methacrylyl-CoA <=> (S)-3-hydroxyisobutyryl-CoA  (intracellular)
   Genes: Mtpalpha [Dsec_GM12408] or Echs1 [Dsec_GM20252]

35. (S)-3-Hydroxyisobutyryl-CoA hydrolase, EC 3.1.2.4
   H2O + (S)-3-hydroxyisobutyryl-CoA <=> H(+) + CoA + 3-hydroxy-2-isobutyrate  (intracellular)
   Genes: Hibch [Dsec_GM24227]

Genes: LOC6606140, LOC6610352, LOC6606842, Ogdh, Acat1, Acat2, Hmgs, Hmgcl, SCOT, BckdhB, BckdhA, LOC6608882, Mccc1, Mccc2, Mtpalpha, Echs1, LOC6604898, Mcad, Bcat, Mtpbeta, yip2, LOC6618359, LOC6619028, Dbct, LOC6617108, Aldh7A1, Aldh, LOC6615866, Gabat, scu, LOC6609855, Hibch

Subsystem: Valine, leucine and isoleucine degradation